A KEGG organism pathway
Organism: Lagenorhynchus albirostris (white-beaked dolphin) (Eukaryotes > Animals > Mammals > Artiodactyla)
Projected from a reference pathway through KEGG orthologs, so not all of it need apply to this organism.

## Interactions and regulation (reference wiring, genes placed by orthology)
  GABRA3 group (GABRA3, GABRA6, GABRA1, GABRA4, GABRA2, GABRA5, GABRB2, GABRB1, GABRB3, GABRD, GABRE, GABRG2, GABRG1, GABRG3, GABRP, GABRQ, 132507031 [GABRA]) binds PLCL1.
  GABRA3 group binds HAP1.
  GABARAPL2/GABARAP/GABARAPL1 binds GABRA3 group.
  GABRA3 group binds NSF.
  4-Aminobutanoate activates GABBR2/GABBR1, GABRA3 group and 132514329 [GABRR].
  GABBR2/GABBR1 activates GNAI3 group (GNAI3, GNAI1, GNAI2, GNAO1, GNB1, GNB2, GNB5, GNG3, GNG4, GNG7, GNG8, GNG10, GNG11, GNG12, GNG14, GNG13, GNGT1, GNGT2, 132510157 [GNG10]).
  GNAI3 group inhibits ADCY1 group (ADCY1, ADCY2, ADCY3, ADCY4, ADCY5, ADCY6, ADCY7, ADCY8, ADCY9) and CACNA1A/CACNA1B.
  ADCY1 group activates 3',5'-Cyclic AMP.
  3',5'-Cyclic AMP activates PRKACB/PRKACA.
  GABRA3 group binds GPHN.
  GNAI3 group activates KCNJ6.
  GNAI3 group inhibits CACNA1A group (CACNA1A, CACNA1B, CACNA1C, CACNA1D, CACNA1F, CACNA1S).

## Genes
  GLS (132522213): glutaminase [K01425; EC 3.5.1.2]
  GLS2 (132529405): glutaminase [K01425; EC 3.5.1.2]
  GAD2 (132504215): glutamate decarboxylase [K01580; EC 4.1.1.15]
  132504398: glutamate decarboxylase [K01580; EC 4.1.1.15]
  GAD1 (132521778): glutamate decarboxylase [K01580; EC 4.1.1.15]
  GLUL (132510232): glutamine synthetase [K01915; EC 6.3.1.2]
  PRKCA (132511773): classical protein kinase C alpha type [K02677; EC 2.7.11.13]
  CACNA1A (132517550): voltage-dependent calcium channel P/Q type alpha-1A [K04344]
  PRKACB (132514668): protein kinase A [K04345; EC 2.7.11.11]
  PRKACA (132517583): protein kinase A [K04345; EC 2.7.11.11]
  GNG12 (132514702): guanine nucleotide-binding protein G(I)/G(S)/G(O) subunit gamma-12 [K04347]
  GNG14 (132518672): guanine nucleotide-binding protein G(I)/G(S)/G(O) subunit gamma-12 [K04347]
  GNAO1 (132510011): guanine nucleotide-binding protein G(o) subunit alpha [K04534]
  GNB1 (132515330): guanine nucleotide-binding protein G(I)/G(S)/G(T) subunit beta-1 [K04536]
  GNB2 (132505531): guanine nucleotide-binding protein G(I)/G(S)/G(T) subunit beta-2 [K04537]
  GNB5 (132531466): guanine nucleotide-binding protein subunit beta-5 [K04539]
  GNG3 (132525723): guanine nucleotide-binding protein G(I)/G(S)/G(O) subunit gamma-3 [K04540]
  GNG4 (132507163): guanine nucleotide-binding protein G(I)/G(S)/G(O) subunit gamma-4 [K04541]
  GNG7 (132517821): guanine nucleotide-binding protein G(I)/G(S)/G(O) subunit gamma-7 [K04543]
  GNG8 (132509279): guanine nucleotide-binding protein G(I)/G(S)/G(O) subunit gamma-8 [K04544]
  132510157: guanine nucleotide-binding protein G(I)/G(S)/G(O) subunit gamma-10 [K04545]
  GNG10 (132523440): guanine nucleotide-binding protein G(I)/G(S)/G(O) subunit gamma-10 [K04545]
  GNG11 (132524723): guanine nucleotide-binding protein G(I)/G(S)/G(O) subunit gamma-11 [K04546]
  GNG13 (132506419): guanine nucleotide-binding protein G(I)/G(S)/G(O) subunit gamma-13 [K04547]
  GNGT1 (132524247): guanine nucleotide-binding protein G(T) subunit gamma-T1 [K04548]
  GNGT2 (132511673): guanine nucleotide-binding protein G(I)/G(S)/G(O) subunit gamma-T2 [K04549]
  GABBR2 (132523497): gamma-aminobutyric acid type B receptor [K04615]
  GABBR1 (132527556): gamma-aminobutyric acid type B receptor [K04615]
  GNAI3 (132514550): guanine nucleotide-binding protein G(i) subunit alpha [K04630]
  GNAI1 (132524791): guanine nucleotide-binding protein G(i) subunit alpha [K04630]
  GNAI2 (132526992): guanine nucleotide-binding protein G(i) subunit alpha [K04630]
  HAP1 (132511917): huntingtin-associated protein 1 [K04647]
  CACNA1B (132522702): voltage-dependent calcium channel N type alpha-1B [K04849]
  CACNA1C (132528583): voltage-dependent calcium channel L type alpha-1C [K04850]
  CACNA1D (132526913): voltage-dependent calcium channel L type alpha-1D [K04851]
  CACNA1F (132512871): voltage-dependent calcium channel L type alpha-1F [K04853]
  CACNA1S (132507290): voltage-dependent calcium channel L type alpha-1S [K04857]
  KCNJ6 (132520330): potassium inwardly-rectifying channel subfamily J member 6 [K05000]
  SLC6A1 (132526792): solute carrier family 6 (neurotransmitter transporter, GABA) member 1 [K05034]
  SLC6A11 (132526791): solute carrier family 6 (neurotransmitter transporter, GABA) member 11 [K05044]
  SLC6A12 (132528560): solute carrier family 6 (neurotransmitter transporter, betaine/GABA) member 12 [K05045]
  SLC6A13 (132528559): solute carrier family 6 (neurotransmitter transporter, GABA) member 13 [K05046]
  132507031: gamma-aminobutyric acid receptor subunit alpha [K05175]
  GABRA3 (132513245): gamma-aminobutyric acid receptor subunit alpha [K05175]
  GABRA6 (132518564): gamma-aminobutyric acid receptor subunit alpha [K05175]
  GABRA1 (132518565): gamma-aminobutyric acid receptor subunit alpha [K05175]
  GABRA4 (132519358): gamma-aminobutyric acid receptor subunit alpha [K05175]
  GABRA2 (132519361): gamma-aminobutyric acid receptor subunit alpha [K05175]
  GABRA5 (132523794): gamma-aminobutyric acid receptor subunit alpha [K05175]
  GABRB2 (132518563): gamma-aminobutyric acid receptor subunit beta [K05181]
  GABRB1 (132519870): gamma-aminobutyric acid receptor subunit beta [K05181]
  GABRB3 (132532137): gamma-aminobutyric acid receptor subunit beta [K05181]
  GABRD (132515631): gamma-aminobutyric acid receptor subunit delta [K05184]
  GABRE (132513493): gamma-aminobutyric acid receptor subunit epsilon [K05185]
  GABRG2 (132517271): gamma-aminobutyric acid receptor subunit gamma [K05186]
  GABRG1 (132519362): gamma-aminobutyric acid receptor subunit gamma [K05186]
  GABRG3 (132523797): gamma-aminobutyric acid receptor subunit gamma [K05186]
  GABRP (132518586): gamma-aminobutyric acid receptor subunit pi [K05189]
  132514329: gamma-aminobutyric acid receptor subunit rho-1 [K05190]
  GABRQ (132513884): gamma-aminobutyric acid receptor subunit theta [K05192]
  SRC (132504717): tyrosine-protein kinase Src [K05704; EC 2.7.10.2]
  NSF (132511676): vesicle-fusing ATPase [K06027; EC 3.6.4.6]
  ADCY1 (132524394): adenylate cyclase 1 [K08041; EC 4.6.1.1]
  ADCY2 (132518802): adenylate cyclase 2 [K08042; EC 4.6.1.1]
  ADCY3 (132531722): adenylate cyclase 3 [K08043; EC 4.6.1.1]
  ADCY4 (132517370): adenylate cyclase 4 [K08044; EC 4.6.1.1]
  ADCY5 (132521144): adenylate cyclase 5 [K08045; EC 4.6.1.1]
  ADCY6 (132529628): adenylate cyclase 6 [K08046; EC 4.6.1.1]
  ADCY7 (132509861): adenylate cyclase 7 [K08047; EC 4.6.1.1]
  ADCY8 (132507816): adenylate cyclase 8 [K08048; EC 4.6.1.1]
  ADCY9 (132504928): adenylate cyclase 9 [K08049; EC 4.6.1.1]
  GABARAPL2 (132510216): GABA(A) receptor-associated protein [K08341]
  GABARAP (132511607): GABA(A) receptor-associated protein [K08341]
  GABARAPL1 (132529868): GABA(A) receptor-associated protein [K08341]
  ABAT (132504755): 4-aminobutyrate aminotransferase / (S)-3-amino-2-methylpropionate transaminase [K13524; EC 2.6.1.19, 2.6.1.22]
  SLC38A2 (132529655): solute carrier family 38 (sodium-coupled neutral amino acid transporter), member 2 [K14207]
  SLC38A1 (132529656): solute carrier family 38 (sodium-coupled neutral amino acid transporter), member 1 [K14990]
  SLC38A5 (132513034): solute carrier family 38 (sodium-coupled neutral amino acid transporter), member 5 [K14992]
  SLC32A1 (132506051): solute carrier family 32 (vesicular inhibitory amino acid transporter) [K15015]
  PLCL1 (132522192): (RefSeq) inactive phospholipase C-like protein 1 [K15375]
  GPHN (132515072): gephyrin [K15376; EC 2.10.1.1, 2.7.7.75]
  PRKCB (132504690): classical protein kinase C beta type [K19662; EC 2.7.11.13]
  PRKCG (132509757): classical protein kinase C gamma type [K19663; EC 2.7.11.13]
  SLC12A5 (132506457): solute carrier family 12 (potassium/chloride transporter), member 5 [K23967]

The pathway described above: GABAergic synapse - Lagenorhynchus albirostris (white-beaked dolphin)
KEGG pathway lalb04727
Class: Organismal Systems > Nervous system
